Organism: Oryza brachyantha
Source: MapMan bin assignment (PLAZA 5.0)

Genes assigned to this bin (1):
- LOC102706176 (U3 small nucleolar RNA-associated protein 14-like)

MapMan bin: Protein biosynthesis > ribosome biogenesis > small ribosomal subunit (SSU) > SSU processome > pre-40S ribosomal subunit nuclear assembly > assembly factor (UTP14)
Identifier: 17.1.3.2.1.11
Parent bin: Protein biosynthesis > ribosome biogenesis > small ribosomal subunit (SSU) > SSU processome > pre-40S ribosomal subunit nuclear assembly
